L-phenylalanine biosynthesis in Alicyclobacillus tolerans

Class: Amino-acid biosynthesis. Proteins placed by automatic annotation (unreviewed entries).

Sub-pathway: phenylpyruvate from prephenate
Step 1 of 1: prephenate dehydratase (EC 4.2.1.51). Genes: SAMN05443507_11240 (A0A1M6RKG5)
  prephenate + H(+) = 3-phenylpyruvate + CO2 + H2O [RHEA:21648]
